L-valine degradation in Modicisalibacter muralis

Class: Amino-acid degradation. Proteins placed by automatic annotation (unreviewed entries).

Member: 3-hydroxyisobutyrate dehydrogenase (EC 1.1.1.31). Genes: SAMN05661010_00446 (A0A1G9FLM9)
  3-hydroxy-2-methylpropanoate + NAD(+) = 2-methyl-3-oxopropanoate + NADH + H(+) [RHEA:17681]
